Glycerol degradation via glycerol kinase pathway in Halomicronema hongdechloris C2206

Class: Polyol metabolism. Proteins placed by automatic annotation (unreviewed entries).

Sub-pathway: sn-glycerol 3-phosphate from glycerol
Step 1 of 1: glycerol kinase (EC 2.7.1.30). Genes: glpK (XM38_000830, A0A1Z3HFX7)
  glycerol + ATP = sn-glycerol 3-phosphate + ADP + H(+) [RHEA:21644]
